UMP biosynthesis via salvage pathway in Xanthomonas theicola

Class: Pyrimidine metabolism. Proteins placed by automatic annotation (unreviewed entries).

Sub-pathway: UMP from uracil
Step 1 of 1: uracil phosphoribosyltransferase (EC 2.4.2.9). Genes: upp (XthCFBP4691_13360, A0A2S6ZDB6)
  UMP + diphosphate = 5-phospho-alpha-D-ribose 1-diphosphate + uracil [RHEA:13017]
